One subsystem of EMBL GEMs Paracoccus aminophilus JCM 7686, a genome-scale metabolic model of Paracoccus aminophilus JCM 7686: 19 reactions and 20 genes.
The model file names no subsystems; reactions are grouped by the subsystem or pathway that their identifiers have in BiGG, VMH, KEGG or MetaCyc, so a group may be only a fragment of its pathway.

reaction | equation | compartment | EC | gene rule | PMID
Adenylosuccinate synthase | L-Aspartate + GTP + IMP → N6-(1,2-Dicarboxyethyl)-AMP + GDP + 2 H+ + Phosphate | cytosol | 6.3.4.4 | WP_020951238.1 | -
Adenylsuccinate lyase | N6-(1,2-Dicarboxyethyl)-AMP ⇌ AMP + Fumarate | cytosol | 4.3.2.2 | WP_020949461.1 | -
Adenylosuccinate lyase | (S)-2-[5-Amino-1-(5-phospho-D-ribosyl)imidazole-4-carboxamido]succinate ⇌ 5-Amino-1-(5-Phospho-D-ribosyl)imidazole-4-carboxamide + Fumarate | cytosol | 4.3.2.2 | WP_020949461.1 | -
Phosphoribosylaminoimidazolecarboxamide formyltransferase | 10-Formyltetrahydrofolate + 5-Amino-1-(5-Phospho-D-ribosyl)imidazole-4-carboxamide ⇌ 5-Formamido-1-(5-phospho-D-ribosyl)imidazole-4-carboxamide + 5,6,7,8-Tetrahydrofolate | cytosol | 2.1.2.3 | WP_020951946.1 | -
IMP cyclohydrolase | H2O + IMP ⇌ 5-Formamido-1-(5-phospho-D-ribosyl)imidazole-4-carboxamide | cytosol | 3.5.4.10 | WP_020951946.1 | -
Phosphoribosylglycinamide formyltransferase | 10-Formyltetrahydrofolate + N1-(5-Phospho-D-ribosyl)glycinamide ⇌ N2-Formyl-N1-(5-phospho-D-ribosyl)glycinamide + H+ + 5,6,7,8-Tetrahydrofolate | cytosol | 2.1.2.2 | WP_041527280.1 | -
Aspartate carbamoyltransferase | L-Aspartate + Carbamoyl phosphate → N-Carbamoyl-L-aspartate + H+ + Phosphate | cytosol | 2.1.3.2 | WP_020949105.1 | -
Dihydroorotase | (S)-Dihydroorotate + H2O ⇌ N-Carbamoyl-L-aspartate + H+ | cytosol | 3.5.2.3 | WP_020949108.1 or WP_020949456.1 or WP_020952757.1 | -
CTP synthase (glutamine) | ATP + L-Glutamine + H2O + UTP → ADP + CTP + L-Glutamate + 2 H+ + Phosphate | cytosol | 6.3.4.2 | WP_020951052.1 | -
Dihydoorotic acid dehydrogenase (quinone8) | (S)-Dihydroorotate + Ubiquinone-8 → Orotate + Ubiquinol-8 | cytosol | - | - | -
Orotate phosphoribosyltransferase | Orotidine 5'-phosphate + Diphosphate ⇌ Orotate + 5-Phospho-alpha-D-ribose 1-diphosphate | cytosol | 2.4.2.10 | WP_020949455.1 | -
Glutamine phosphoribosyldiphosphate amidotransferase | L-Glutamine + H2O + 5-Phospho-alpha-D-ribose 1-diphosphate → L-Glutamate + Diphosphate + 5-Phospho-beta-D-ribosylamine | cytosol | 2.4.2.14 | WP_020950781.1 or WP_020953209.1 | -
Phosphoribosylglycinamide synthase | ATP + Glycine + 5-Phospho-beta-D-ribosylamine ⇌ ADP + N1-(5-Phospho-D-ribosyl)glycinamide + H+ + Phosphate | cytosol | 6.3.4.13 | WP_020950794.1 or WP_041527212.1 | -
IMP dehydrogenase | H2O + IMP + Nicotinamide adenine dinucleotide → H+ + Nicotinamide adenine dinucleotide - reduced + Xanthosine 5'-phosphate | cytosol | 1.1.1.205 | WP_020951248.1 or WP_020952717.1 | -
GMP synthase | ATP + Ammonium + Xanthosine 5'-phosphate → AMP + GMP + 2 H+ + Diphosphate | cytosol | 6.3.5.2 | WP_020951506.1 | -
GMP synthase | ATP + L-Glutamine + H2O + Xanthosine 5'-phosphate → AMP + L-Glutamate + GMP + 2 H+ + Diphosphate | cytosol | 6.3.5.2 | WP_020950634.1 or WP_020951506.1 | -
Orotidine-5'-phosphate decarboxylase | H+ + Orotidine 5'-phosphate → CO2 + UMP | cytosol | 4.1.1.23 | WP_020948888.1 | -
Phosphoribosylaminoimidazole synthase | ATP + 2-(Formamido)-N1-(5-phospho-D-ribosyl)acetamidine → ADP + 5-amino-1-(5-phospho-D-ribosyl)imidazole + 2 H+ + Phosphate | cytosol | 6.3.3.1 | WP_020950794.1 | -
Phosphoribosylaminoimidazolesuccinocarboxamide synthase | 5-amino-1-(5-phospho-D-ribosyl)imidazole-4-carboxylate + L-Aspartate + ATP → (S)-2-[5-Amino-1-(5-phospho-D-ribosyl)imidazole-4-carboxamido]succinate + ADP + H+ + Phosphate | cytosol | 6.3.2.6 | WP_020949384.1 | -

Genes: WP_020949461.1, WP_020951238.1, WP_020951946.1, WP_020949105.1, WP_020951052.1, WP_020949108.1, WP_020949456.1, WP_020952757.1, WP_041527280.1, WP_020950781.1, WP_020953209.1, WP_020951506.1, WP_020950634.1, WP_020951248.1, WP_020952717.1, WP_020948888.1, WP_020949455.1, WP_020950794.1, WP_041527212.1, WP_020949384.1

Subsystem: Purine and Pyrimidine Biosynthesis